Organism: Quercus lobata
Source: MapMan bin assignment (PLAZA 5.0)

Genes assigned to this bin (3):
- SFC (ARF GTPase-activating protein)
- QL10p000700
- QL10p000736

MapMan bin: Vesicle trafficking > post-Golgi trafficking > coat protein recruiting > ARF-GTPase activation > class I ARF-GAP protein
Identifier: 22.3.2.3.1
Parent bin: Vesicle trafficking > post-Golgi trafficking > coat protein recruiting > ARF-GTPase activation
